Cell wall organisation > lignin > monolignol glycosylation and deglycosylation > coniferyl-alcohol glucosyltransferase
Tripterygium wilfordii, MapMan bin assignment (PLAZA 5.0)

Identifier: 21.6.3.1
Parent bin: Cell wall organisation > lignin > monolignol glycosylation and deglycosylation

Genes assigned to this bin (3):
- TWI09G1139
- TWI73G0743
- TWI73G1103
